A KEGG organism pathway
Organism: Bradyrhizobium septentrionale (Prokaryotes > Bacteria > Alphaproteobacteria > Bradyrhizobium)
Projected from a reference pathway through KEGG orthologs, so not all of it need apply to this organism.

## Reaction sequence 1 (genes listed for only part of it)
Step 1: Pectin => Pectate. Pectin + n H2O <=> n Methanol + Pectate (R02362, EC 3.1.1.11). Catalysed by pectinesterase: HAP48_0005000.
Step 2: Pectate => Digalacturonate. Pectate + H2O <=> Digalacturonate + Pectate (R02360, EC 3.2.1.15). Catalysed by polygalacturonase: HAP48_0005010.
Step 3: Digalacturonate => D-Galacturonate. Reaction R07413. No gene is listed for this step.

## Further reactions
- UDP-glucose <=> UDP-glucuronate. UDP-glucose + H2O + 2 NAD+ <=> UDP-glucuronate + 2 NADH + 2 H+ (R00286, EC 1.1.1.22). Catalysed by UDPglucose 6-dehydrogenase: HAP48_0031665.
- Xylitol <=> D-Xylulose. Xylitol + NAD+ <=> D-Xylulose + NADH + H+ (R01896, EC 1.1.1.14). Catalysed by L-iditol 2-dehydrogenase: HAP48_0047870.
- D-Glucose 1-phosphate => UDP-glucose. UTP + D-Glucose 1-phosphate <=> Diphosphate + UDP-glucose (R00289, EC 2.7.7.9). Catalysed by UTP--glucose-1-phosphate uridylyltransferase: galU (HAP48_0020185).
- D-Xylose => D-Xylonolactone. D-Xylose + NAD+ <=> D-Xylonolactone + NADH + H+ (R01429, EC 1.1.1.175). Catalysed by D-xylose 1-dehydrogenase: HAP48_0038850.
- D-Xylonate <=> 2-Dehydro-3-deoxy-D-xylonate. D-Xylonate <=> 2-Dehydro-3-deoxy-D-xylonate + H2O (R02429, EC 4.2.1.82). Catalysed by xylonate dehydratase: HAP48_0034525.
- 2,5-Dioxopentanoate => 2-Oxoglutarate. 2,5-Dioxopentanoate + NAD+ + H2O <=> 2-Oxoglutarate + NADH + H+ (R11768, EC 1.2.1.-). Catalysed by alpha-ketoglutaric semialdehyde dehydrogenase: HAP48_0007435.
- Pectate => D-Galacturonate. Pectate + H2O <=> D-Galacturonate + Pectate (R01982, EC 3.2.1.15). Catalysed by polygalacturonase: HAP48_0005010.
- 2-Dehydro-3-deoxy-D-gluconate <=> (4S)-4,6-Dihydroxy-2,5-dioxohexanoate. 2-Dehydro-3-deoxy-D-gluconate + NAD+ <=> (4S)-4,6-Dihydroxy-2,5-dioxohexanoate + NADH + H+ (R01542, EC 1.1.1.127). Catalysed by 2-dehydro-3-deoxy-D-gluconate 5-dehydrogenase: HAP48_0037060.
- D-Ribulose 5-phosphate <=> D-Xylulose 5-phosphate (R01529, EC 5.1.3.1). Catalysed by ribulose-phosphate 3-epimerase: rpe (HAP48_0045995).
- D-Ribulose <=> D-Ribulose 5-phosphate. ATP + D-Ribulose <=> ADP + D-Ribulose 5-phosphate (R01526, EC 2.7.1.47). Catalysed by D-ribulokinase: HAP48_0025220; D-ribulokinase: HAP48_0033230.
- D-Ribulose 1-phosphate <=> Glycerone phosphate + Glycolaldehyde (R12696, EC 4.1.2.17). Catalysed by L-fuculose-phosphate aldolase: HAP48_0033275, HAP48_0033445.
- Ribitol <=> D-Ribulose. Ribitol + NAD+ <=> D-Ribulose + NADH + H+ (R01895, EC 1.1.1.56). Catalysed by ribitol 2-dehydrogenase: HAP48_0046385.

Name of this pathway: Pentose and glucuronate interconversions - Bradyrhizobium septentrionale
KEGG pathway bsep00040
Class: Metabolism > Carbohydrate metabolism
